MapMan bin: Chromatin organisation > nucleosome remodeling > ETL1 chromatin remodeling complex
Species: Coffea canephora
Database: MapMan bin assignment (PLAZA 5.0)
Identifier: 12.4.6
Parent bin: Chromatin organisation > nucleosome remodeling
Child terms with annotated genes: Chromatin organisation > nucleosome remodeling > ETL1 chromatin remodeling complex > ATPase component Etl1 (1)

Chromatin organisation > nucleosome remodeling > ETL1 chromatin remodeling complex > ATPase component Etl1 (1):
Cc11_g03380
